A KEGG organism pathway
Organism: Photinus pyralis (common eastern firefly) (Eukaryotes > Animals > Insects > Coleoptera)
Genes are placed on KEGG's reference pathway by orthology. The organism may not use every step.

Interactions and regulation (reference wiring, genes placed by orthology)
  116165509 [AOS] inhibits Egfr.
  Egfr activates drk.
  Sos/116166248 [SOS] binds drk.
  116166942 [KRAS]/116166954 [KRAS] binds drk.
  116166942 [KRAS]/116166954 [KRAS] activates 116163476 [BRAF]/116170104 [BRAF].
  116163476 [BRAF]/116170104 [BRAF] phosphorylates Dsor1.
  Dsor1 phosphorylates rl.
  rl phosphorylates 116159183 [ETS1].
  rl inhibits 116168157 [ETV6_7].
  116159183 [ETS1] inhibits br.

Genes
  116165509: protein giant-lens (argos) [K02104]
  br (116177573): broad-complex core protein [K02174]
  116168189: beta-1,3-galactosyltransferase brn isoform X1 [K02175; EC 2.4.1.62, 2.4.1.-]
  116175569: bruno [K02177]
  116177287: formin 2 [K02184]
  116165331: beta-1,4-mannosyltransferase egh [K02359; EC 2.4.1.-]
  116159183: ETS-like protein pointed [K02678]
  Sos (116163337): protein son of sevenless [K03099]
  116166248: protein son of sevenless-like [K03099]
  sqd (116162796): squid [K03102]
  116168157: ETS translocation variant 6/7 [K03211]
  Egfr (116173497): epidermal growth factor receptor [K04361; EC 2.7.10.1]
  drk (116179776): protein enhancer of sevenless 2B [K04364]
  116163476: raf homolog serine/threonine-protein kinase Raf-like [K04365; EC 2.7.11.1]
  116170104: raf homolog serine/threonine-protein kinase Raf-like [K04365; EC 2.7.11.1]
  Dsor1 (116166034): dual specificity mitogen-activated protein kinase kinase dSOR1 [K04368; EC 2.7.12.2]
  rl (116176439): mitogen-activated protein kinase 1 isoform X1 [K04371; EC 2.7.11.24]
  116166942: ras-like protein 1 [K07827]
  116166954: ras-like protein 1 [K07827]

This pathway is Dorso-ventral axis formation - Photinus pyralis (common eastern firefly).
KEGG pathway ppyr04320
Class: Organismal Systems > Development and regeneration
